1-deoxy-D-xylulose 5-phosphate biosynthesis in Subtercola vilae

Class: Metabolic intermediate biosynthesis. Proteins placed by automatic annotation (unreviewed entries).

Sub-pathway: 1-deoxy-D-xylulose 5-phosphate from D-glyceraldehyde 3-phosphate and pyruvate
Step 1 of 1: 1-deoxy-D-xylulose-5-phosphate synthase (EC 2.2.1.7). Genes: dxs (D4765_15450, A0A4V4RFG7)
  D-glyceraldehyde 3-phosphate + pyruvate + H(+) = 1-deoxy-D-xylulose 5-phosphate + CO2 [RHEA:12605]
